# Cationic antimicrobial peptide (CAMP) resistance - Yersinia canariae
KEGG pathway yca01503
Organism: Yersinia canariae (Prokaryotes > Bacteria > Enterobacteria > Yersinia)
Derived from the reference map by orthology, which does not show that the pathway is active here.
Only part of this genome's gene assignments is listed here.
Class: Human Diseases > Drug resistance: antimicrobial

[Interactions and regulation (reference wiring, genes placed by orthology)]
  C18G peptide activates phoQ.
  phoQ activates phoP.
  phoP induces expression of F0T03_09460 [pagP], arnB, arnC, arnA, arnT, arnE and arnF.
  pmrB activates pmrA.
  pmrA induces expression of arnB, arnC, arnA, arnT, arnE, arnF and eptA.
  sapA binds sapB.
  sapD binds sapB.
  sapF binds sapC.
  nlpE activates cpxA.
  cpxA activates cpxR.
  cpxR induces expression of degP and ppiA.
  lpxA activates KDO2-lipid A.

[Genes]
  lpxA (F0T03_16980): acyl-ACP--UDP-N-acetylglucosamine O-acyltransferase [K00677; EC 2.3.1.129]
  eptA (F0T03_10320): phosphoethanolamine transferase EptA [K03760; EC 2.7.8.43]
  ppiA (F0T03_20610): peptidyl-prolyl cis-trans isomerase A (cyclophilin A) [K03767; EC 5.2.1.8]
  degP (F0T03_04285): serine protease Do [K04771; EC 3.4.21.107]
  nlpE (F0T03_16915): copper homeostasis protein (lipoprotein) [K06079]
  arnT (F0T03_10090): lipid IV(A) 4-amino-4-deoxy-L-arabinosyltransferase [K07264; EC 2.4.2.43]
  phoQ (F0T03_09160): two-component system, OmpR family, sensor histidine kinase PhoQ [K07637; EC 2.7.13.3]
  cpxA (F0T03_00435): two-component system, OmpR family, sensor histidine kinase CpxA [K07640; EC 2.7.13.3]
  pmrB (F0T03_02685): two-component system sensor histidine kinase PmrB [K07643; EC 2.7.13.3]
  phoP (F0T03_09165): two-component system, OmpR family, response regulator PhoP [K07660]
  cpxR (F0T03_00440): two-component system, OmpR family, response regulator CpxR [K07662]
  pmrA (F0T03_02690): two-component system, OmpR family, response regulator BasR [K07771]
  arnB (F0T03_10070): UDP-4-amino-4-deoxy-L-arabinose-oxoglutarate aminotransferase [K07806; EC 2.6.1.87]
  arnA (F0T03_10080): UDP-4-amino-4-deoxy-L-arabinose formyltransferase / UDP-glucuronic acid dehydrogenase (UDP-4-keto-hexauronic acid decarboxylating) [K10011; EC 2.1.2.13, 1.1.1.305]
  arnC (F0T03_10075): undecaprenyl-phosphate 4-deoxy-4-formamido-L-arabinose transferase [K10012; EC 2.4.2.53]
  arnE (F0T03_10095): undecaprenyl phosphate-alpha-L-ara4N flippase subunit ArnE [K12962]
  arnF (F0T03_10100): undecaprenyl phosphate-alpha-L-ara4N flippase subunit ArnF [K12963]
  F0T03_09460: phospholipid:lipid A palmitoyltransferase [K12973; EC 2.3.1.251]
  eptB (F0T03_21300): kdo(2)-lipid A phosphoethanolamine 7''-transferase [K12975; EC 2.7.8.42]
  F0T03_16130: efflux RND transporter permease subunit [K18138]
  F0T03_18280: efflux RND transporter permease subunit [K18138]
  sapA (F0T03_10445): cationic peptide transport system substrate-binding protein [K19226]
  sapB (F0T03_10440): cationic peptide transport system permease protein [K19227]
  sapC (F0T03_10435): cationic peptide transport system permease protein [K19228]
  sapD (F0T03_10430): cationic peptide transport system ATP-binding protein [K19229]
  sapF (F0T03_10425): cationic peptide transport system ATP-binding protein [K19230]
